Phospholipid biosynthesis in Mycetohabitans rhizoxinica HKI 454

Genome GCF_000198775.1 (Betaproteobacteria); 6 of 8 orthologous groups present.

- PlsC, 1-acyl-sn-glycerol-3-phosphate acyltransferase (COG0204; EC 2.3.1.51): RBRH_RS09970 (WP_013436109.1, 293 aa), RBRH_RS10465 (WP_041753830.1, 259 aa)
  a 1-acyl-sn-glycero-3-phosphate + an acyl-CoA = a 1,2-diacyl-sn-glycero-3-phosphate + CoA
- CdsA, CDP-diglyceride synthetase (COG0575; EC 2.7.7.41): RBRH_RS06465 (WP_013435256.1, 271 aa)
  a 1,2-diacyl-sn-glycero-3-phosphate + CTP + H(+) = a CDP-1,2-diacyl-sn-glycerol + diphosphate
- Cls, Phosphatidylserine/phosphatidylglycerophosphate/cardiolipin synthase (COG1502; EC 2.7.8.8): RBRH_RS00945 (WP_041753982.1, 175 aa), RBRH_RS03155 (WP_232509348.1, 521 aa), RBRH_RS06370 (WP_041753473.1, 481 aa), RBRH_RS10810 (WP_232509370.1, 432 aa), RBRH_RS14650 (WP_013428910.1, 708 aa), RBRH_RS15910 (WP_013436793.1, 509 aa)
  a CDP-1,2-diacyl-sn-glycerol + L-serine = a 1,2-diacyl-sn-glycero-3-phospho-L-serine + CMP + H(+)
- Psd, Phosphatidylserine decarboxylase (COG0688; EC 4.1.1.65): RBRH_RS09135 (WP_041753730.1, 212 aa)
  a 1,2-diacyl-sn-glycero-3-phospho-L-serine + H(+) = a 1,2-diacyl-sn-glycero-3-phosphoethanolamine + CO2
- PgsA, Phosphatidylglycerophosphate synthase (COG0558; EC 2.7.8.5): RBRH_RS03425 (WP_013434564.1, 195 aa), RBRH_RS14505 (WP_041754879.1, 231 aa)
  a CDP-1,2-diacyl-sn-glycerol + sn-glycerol 3-phosphate = a 1,2-diacyl-sn-glycero-3-phospho-(1'-sn-glycero-3'-phosphate) + CMP + H(+)
- PgpA, Phosphatidylglycerophosphatase A (COG1267; EC 3.1.3.27): RBRH_RS01565 (WP_232509342.1, 192 aa)
  a 1,2-diacyl-sn-glycero-3-phospho-(1'-sn-glycero-3'-phosphate) + H2O = a 1,2-diacyl-sn-glycero-3-phospho-(1'-sn-glycerol) + phosphate
Not found in this genome: PlsB (COG2937), PgpB (COG0671)
